MapMan bin: RNA processing > organelle machinery > pre-mRNA splicing > plastidial RNA splicing > splicing factor (OTP51)
Species: Medicago truncatula
Database: MapMan bin assignment (PLAZA 5.0)
Identifier: 16.11.4.1.4
Parent bin: RNA processing > organelle machinery > pre-mRNA splicing > plastidial RNA splicing

Genes assigned to this bin (2):
- Medtr0381s0010
- Medtr1g026035
